L-valine degradation in Pseudoalteromonas caenipelagi

Class: Amino-acid degradation. Proteins placed by automatic annotation (unreviewed entries).

Member: 3-hydroxyisobutyrate dehydrogenase (EC 1.1.1.31). Genes: mmsB (HG263_00580, A0A849V879)
  3-hydroxy-2-methylpropanoate + NAD(+) = 2-methyl-3-oxopropanoate + NADH + H(+) [RHEA:17681]
